Pathway: Ubiquinone and other terpenoid-quinone biosynthesis - Leuresthes tenuis (California grunion)
KEGG pathway ltu00130
Organism: Leuresthes tenuis (California grunion) (Eukaryotes > Animals > Fishes > other Teleostei)
Projected from a reference pathway through KEGG orthologs, so not all of it need apply to this organism.
Only part of this genome's gene assignments is listed here.
Class: Metabolism > Metabolism of cofactors and vitamins

Ubiquinone biosynthesis, eukaryotes, 4-hydroxybenzoate + polyprenyl-PP => ubiquinone (module M00128, complete in this genome):
1. 4-Hydroxybenzoate + all-trans-Polyprenyl diphosphate => 4-Hydroxy-3-polyprenylbenzoate. all-trans-Polyprenyl diphosphate + 4-Hydroxybenzoate <=> 4-Hydroxy-3-polyprenylbenzoate + Diphosphate (R05000, EC 2.5.1.39). Catalysed by 4-hydroxybenzoate polyprenyltransferase: coq2 (140309579).
2. 4-Hydroxy-3-polyprenylbenzoate => 3,4-Dihydroxy-5-polyprenylbenzoate. Reaction R08770.
3. 3,4-Dihydroxy-5-polyprenylbenzoate => 3-Methoxy-4-hydroxy-5-polyprenylbenzoate. 3,4-Dihydroxy-5-polyprenylbenzoate + S-Adenosyl-L-methionine <=> 3-Methoxy-4-hydroxy-5-polyprenylbenzoate + S-Adenosyl-L-homocysteine (R08771, EC 2.1.1.114). Catalysed by polyprenyldihydroxybenzoate methyltransferase / 3-demethylubiquinol 3-O-methyltransferase: coq3 (140316834).
4. 3-Methoxy-4-hydroxy-5-polyprenylbenzoate => 2-Polyprenyl-6-methoxyphenol. 3-Methoxy-4-hydroxy-5-polyprenylbenzoate <=> 2-Polyprenyl-6-methoxyphenol + CO2 (R08772, EC 4.1.1.130). Catalysed by 4-hydroxy-3-methoxy-5-polyprenylbenzoate decarboxylase: coq4 (140277362).
5. 2-Polyprenyl-6-methoxyphenol => 2-Methoxy-6-all-trans-polyprenyl-1,4-benzoquinol. Reaction R13426.
6. 2-Methoxy-6-all-trans-polyprenyl-1,4-benzoquinol => 5-Methoxy-2-methyl-3-(all-trans-polyprenyl)benzene-1,4-diol. Reaction R09737.
7. 5-Methoxy-2-methyl-3-(all-trans-polyprenyl)benzene-1,4-diol <=> 2-Polyprenyl-3-methyl-6-methoxy-1,4-benzoquinone. Reaction R13456.
8. 2-Polyprenyl-3-methyl-6-methoxy-1,4-benzoquinone => 2-Polyprenyl-3-methyl-5-hydroxy-6-methoxy-1,4-benzoquinone. 2-Polyprenyl-3-methyl-6-methoxy-1,4-benzoquinone + NADH + Oxygen <=> 2-Polyprenyl-3-methyl-5-hydroxy-6-methoxy-1,4-benzoquinone + NAD+ + H2O (R13408, EC 1.14.13.253). Catalysed by 3-demethoxyubiquinone 3-hydroxylase (NADH): coq7 (140305493).
9. 2-Polyprenyl-3-methyl-5-hydroxy-6-methoxy-1,4-benzoquinone <=> Ubiquinone. 2-Polyprenyl-3-methyl-5-hydroxy-6-methoxy-1,4-benzoquinone + S-Adenosyl-L-methionine <=> Ubiquinone + S-Adenosyl-L-homocysteine (R08781, EC 2.1.1.64). Catalysed by polyprenyldihydroxybenzoate methyltransferase / 3-demethylubiquinol 3-O-methyltransferase: coq3.

Further reactions:
* Phylloquinol => Vitamin K1 epoxide. Gla protein + Vitamin K1 epoxide + H2O <=> Gla protein precursor + Phylloquinol + CO2 + Oxygen (R05144, EC 4.1.1.90). Catalysed by vitamin K-dependent gamma-carboxylase: ggcx (140277265).
* Vitamin K1 epoxide => Phylloquinone. Phylloquinone + Oxidized dithiothreitol + H2O <=> Vitamin K1 epoxide + Dithiothreitol (R03511, EC 1.17.4.4). Catalysed by vitamin-K-epoxide reductase (warfarin-sensitive): vkorc1 (140277988), vkorc1l1 (140279246).
* Menaquinol => 2,3-Epoxymenaquinone. 2,3-Epoxymenaquinone + Gla protein + H2O <=> Menaquinol + Gla protein precursor + CO2 + Oxygen (R09991, EC 4.1.1.90). Catalysed by vitamin K-dependent gamma-carboxylase: ggcx.
* 2,3-Epoxymenaquinone => Menaquinone. 2,3-Epoxymenaquinone + Dithiothreitol <=> Menaquinone + Oxidized dithiothreitol + H2O (R09992, EC 1.17.4.4). Catalysed by vitamin-K-epoxide reductase (warfarin-sensitive): vkorc1, vkorc1l1.
* L-Tyrosine => 3-(4-Hydroxyphenyl)pyruvate. L-Tyrosine + 2-Oxoglutarate <=> 3-(4-Hydroxyphenyl)pyruvate + L-Glutamate (R00734, EC 2.6.1.5). Catalysed by tyrosine aminotransferase: tat (140306774).
* 2-Hexaprenyl-3-methyl-5-hydroxy-6-methoxy-1,4-benzoquinone => Ubiquinone. 2-Hexaprenyl-3-methyl-5-hydroxy-6-methoxy-1,4-benzoquinone + S-Adenosyl-L-methionine <=> Ubiquinone-6 + S-Adenosyl-L-homocysteine (R02175, EC 2.1.1.64). Catalysed by polyprenyldihydroxybenzoate methyltransferase / 3-demethylubiquinol 3-O-methyltransferase: coq3.
* S-Adenosyl-L-methionine + 3-Demethylubiquinone-9 <=> S-Adenosyl-L-homocysteine + Ubiquinone-9 (R07235, EC 2.1.1.64). Catalysed by polyprenyldihydroxybenzoate methyltransferase / 3-demethylubiquinol 3-O-methyltransferase: coq3.

Modules complete in this genome:
* Ubiquinone biosynthesis, eukaryotes, 4-hydroxybenzoate + polyprenyl-PP => ubiquinone (M00128)
